# Hippo signaling pathway - multiple species - Aedes albopictus (Asian tiger mosquito)
KEGG pathway aalb04392
Organism: Aedes albopictus (Asian tiger mosquito) (Eukaryotes > Animals > Insects > Diptera)
The steps and any description are KEGG's general ones. This genome's genes are matched to them by orthology.
Class: Environmental Information Processing > Signal transduction

Hippo signaling pathways control diverse aspects of cell proliferation, survival, and morphogenesis in eukaryotes. The core organization of these networks is conserved over a billion years of evolution, with related forms described in animals and fungi. In Drosophila and mammals, Hippo/MST co-operate with Mats/Mob1 and Salvador/WW45 to activate Warts/LATS, which negatively regulates Yorkie/YAP. Yorkie/YAP interact with Scalloped/TEAD to promote gene transcriptions and control organ size through the balance between cell proliferation and apoptosis. In C. elegans, WTS-1 YAP-1 EGL-44 axis is conserved and regulates thermotolerance and healthy lifespan. In S. cerevisiae, the LATS-related Dbf2 or Dbf20 kinase in complex with Mob1 controls mitotic exit and cytokinesis, and the Hippo/MST family of kinases, STE-20, modulates Tec1, the putative yeast TEAD ortholog.

Interactions and regulation (reference wiring, genes placed by orthology)
* ds/109429885 [DCHS1_2] indirectly activates the complex of kibra/109401902 [WWC1]/109414692 [WWC1] + Mer.
* ft/115262175 [FAT4] indirectly activates the complex of kibra/109401902 [WWC1]/109414692 [WWC1] + Mer.
* dco/109621270 [CSNK1E] indirectly activates the complex of kibra/109401902 [WWC1]/109414692 [WWC1] + Mer.
* kibra/109401902 [WWC1]/109414692 [WWC1] indirectly activates the complex of sav + hpo/109397924 [STK3].
* Rassf inhibits hpo/109397924 [STK3].
* hpo/109397924 [STK3] activates wts and mats by phosphorylation.
* wts inhibits yki/109418978 [YAP1] by phosphorylation.
* jub inhibits sav and wts.
* yki/109418978 [YAP1] binds scalloped.
* ds/109429885 [DCHS1_2] indirectly activates the complex of kibra/109401902 [WWC1]/109414692 [WWC1] + Mer + ex.
* ft/115262175 [FAT4] indirectly activates the complex of kibra/109401902 [WWC1]/109414692 [WWC1] + Mer + ex.
* dco/109621270 [CSNK1E] indirectly activates the complex of kibra/109401902 [WWC1]/109414692 [WWC1] + Mer + ex.
* kibra/109401902 [WWC1]/109414692 [WWC1] indirectly activates the complex of sav + hpo/109397924 [STK3].
* wts inhibits yki/109418978 [YAP1].
* Pak/109405050 [PAK1]/115254232 [PAK1] indirectly activates scalloped.

Genes
* ds (109415442): protein dachsous [K16507]
* 109429885: protein dachsous-like [K16507]
* ft (109411674): cadherin-related tumor suppressor [K16669]
* 115262175: cadherin-related tumor suppressor-like [K16669]
* dco (109421315): casein kinase I [K08960; EC 2.7.11.1]
* 109621270: casein kinase I-like [K08960; EC 2.7.11.1]
* Mer (109432691): merlin isoform X1 [K16684]
* 109401902: LOW QUALITY PROTEIN: protein kibra-like [K16685]
* 109414692: LOW QUALITY PROTEIN: protein kibra [K16685]
* kibra (109414693): protein kibra-like [K16685]
* 109397924: serine/threonine-protein kinase 3 [K04412]
* hpo (109418980): serine/threonine-protein kinase 3-like [K04412]
* sav (109405463): protein salvador homolog 1 [K16686]
* wts (109622734): LOW QUALITY PROTEIN: serine/threonine-protein kinase Warts [K08791; EC 2.7.11.1]
* mats (109419516): MOB kinase activator-like 1 [K06685]
* jub (109405414): LIM domain-containing protein jub isoform X1 [K16682]
* yki (109397908): transcriptional coactivator yorkie-like isoform X1 [K16687]
* 109418978: transcriptional coactivator yorkie-like isoform X1 [K16687]
* scalloped (109428436): protein scalloped-like isoform X1 [K09448]
* ex (109433586): protein expanded [K16683]
* Rassf (109397708): cell wall protein IFF6 [K09851]
* 109405050: LOW QUALITY PROTEIN: serine/threonine-protein kinase pak-1 [K04409; EC 2.7.11.1]
* Pak (109622061): serine/threonine-protein kinase pak-1-like [K04409; EC 2.7.11.1]
* 115254232: serine/threonine-protein kinase PAK 1-like isoform X1 [K04409; EC 2.7.11.1]
